Organism: Actinobacillus lignieresii. Proteins placed by automatic annotation (unreviewed entries).

Sub-pathway: L-glutamate from L-proline
Step 2 of 2: L-glutamate gamma-semialdehyde dehydrogenase (EC 1.2.1.88); proline dehydrogenase (EC 1.5.5.2). Genes: putA (NCTC4191_00139, A0A380TRB5)
  L-glutamate 5-semialdehyde + NAD(+) + H2O = L-glutamate + NADH + 2 H(+) [RHEA:30235]
  L-proline + a quinone = (S)-1-pyrroline-5-carboxylate + a quinol + H(+) [RHEA:23784]

Pathway: L-proline degradation into L-glutamate (amino-acid degradation) in Actinobacillus lignieresii.
